One subsystem of EMBL GEMs Thioclava nitratireducens 25B10 4, a genome-scale metabolic model of Thioclava nitratireducens 25B10 4: 3 reactions and 3 genes.
The model file names no subsystems; reactions are grouped by the subsystem or pathway that their identifiers have in BiGG, VMH, KEGG or MetaCyc, so a group may be only a fragment of its pathway.

- FMN + H2O => Phosphate + Riboflavin in the cytosol. ACP1 FMN (EC 3.1.3.2), encoded by WP_075775664.1.
- GTP + 3 H2O => Formate + 2 H+ + Diphosphate + 2 5 Diamino 6 hydroxy 4 5 phosphoribosylamino pyrimidine in the cytosol. GTP cyclohydrolase II, encoded by WP_075776811.1.
- H+ + H2O + 2 5 Diamino 6 hydroxy 4 5 phosphoribosylamino pyrimidine => 5-Amino-6-(5'-phosphoribosylamino)uracil + Ammonium in the cytosol. Diaminohydroxyphosphoribosylaminopyrimidine deaminase, encoded by WP_075774215.1.

Genes: WP_075775664.1, WP_075774215.1, WP_075776811.1

Subsystem: Riboflavin metabolism